(R)-mevalonate biosynthesis in Aphelocoma coerulescens

Class: Metabolic intermediate biosynthesis. Proteins placed by automatic annotation (unreviewed entries).

Sub-pathway: (R)-mevalonate from acetyl-CoA
Step 2 of 3: hydroxymethylglutaryl-CoA synthase (EC 2.3.3.10). Genes: Hmgcs2 (APHCOE_R00021, A0A7K7BLD6), Hmgcs1 (APHCOE_R14960, A0A7K7CLQ1)
  acetoacetyl-CoA + acetyl-CoA + H2O = (3S)-3-hydroxy-3-methylglutaryl-CoA + CoA + H(+) [RHEA:10188]
Step 3 of 3: hydroxymethylglutaryl-CoA reductase (NADPH) (EC 1.1.1.34). Genes: Hmgcr (APHCOE_R01086, A0A7K7C2E5)
  (R)-mevalonate + 2 NADP(+) + CoA = (3S)-3-hydroxy-3-methylglutaryl-CoA + 2 NADPH + 2 H(+) [RHEA:15989]
